Organism: Algoriphagus faecimaris. Proteins placed by automatic annotation (unreviewed entries).

Member: galactokinase (EC 2.7.1.6). Genes: galK (SAMN04488104_102123, A0A1G6T9L9)
  alpha-D-galactose + ATP = alpha-D-galactose 1-phosphate + ADP + H(+) [RHEA:13553]
Member: UDP-glucose 4-epimerase (EC 5.1.3.2). Genes: SAMN04488104_101393 (A0A1G6RPS1)
  UDP-alpha-D-glucose = UDP-alpha-D-galactose [RHEA:22168]

Pathway: galactose metabolism (carbohydrate metabolism) in Algoriphagus faecimaris.
